Pathway: Peptidoglycan biosynthesis - Streptomyces albidicamelliae
KEGG pathway sabd00550
Organism: Streptomyces albidicamelliae (Prokaryotes > Bacteria > Actinomycetota > Streptomyces)
Genes are placed on KEGG's reference pathway by orthology. The organism may not use every step.
Only part of this genome's gene assignments is listed here.
Class: Metabolism > Glycan biosynthesis and metabolism

[Reactions]
  UDP-N-acetylmuramate => UDP-N-acetylmuramoyl-L-alanine. ATP + UDP-N-acetylmuramate + L-Alanine <=> ADP + Orthophosphate + UDP-N-acetylmuramoyl-L-alanine (R03193, EC 6.3.2.8). Catalysed by UDP-N-acetylmuramate--alanine ligase: murC (N8I86_29000).
  UDP-N-acetylmuramoyl-L-alanine => UDP-N-acetylmuramoyl-L-alanyl-D-glutamate. ATP + UDP-N-acetylmuramoyl-L-alanine + D-Glutamate <=> ADP + Orthophosphate + UDP-N-acetylmuramoyl-L-alanyl-D-glutamate (R02783, EC 6.3.2.9). Catalysed by UDP-N-acetylmuramoylalanine--D-glutamate ligase: murD (N8I86_11675).
  UDP-N-acetylmuramoyl-L-alanyl-gamma-D-glutamyl-L-lysine + D-Alanyl-D-alanine => UDPMurNAc(oyl-L-Ala-D-gamma-Glu-L-Lys-D-Ala-D-Ala). ATP + UDP-N-acetylmuramoyl-L-alanyl-gamma-D-glutamyl-L-lysine + D-Alanyl-D-alanine <=> ADP + Orthophosphate + UDPMurNAc(oyl-L-Ala-D-gamma-Glu-L-Lys-D-Ala-D-Ala) (R04573, EC 6.3.2.10). Catalysed by UDP-N-acetylmuramoyl-tripeptide--D-alanyl-D-alanine ligase: N8I86_11685.
  UDPMurNAc(oyl-L-Ala-D-gamma-Glu-L-Lys-D-Ala-D-Ala) + di-trans,poly-cis-Undecaprenyl phosphate => MurAc(oyl-L-Ala-D-gamma-Glu-L-Lys-D-Ala-D-Ala)-diphospho-undecaprenol. UDPMurNAc(oyl-L-Ala-D-gamma-Glu-L-Lys-D-Ala-D-Ala) + di-trans,poly-cis-Undecaprenyl phosphate <=> UMP + MurAc(oyl-L-Ala-D-gamma-Glu-L-Lys-D-Ala-D-Ala)-diphospho-undecaprenol (R05629, EC 2.7.8.13). Catalysed by phospho-N-acetylmuramoyl-pentapeptide-transferase: mraY (N8I86_11680).
  MurAc(oyl-L-Ala-D-gamma-Glu-L-Lys-D-Ala-D-Ala)-diphospho-undecaprenol => Undecaprenyl-diphospho-N-acetylmuramoyl-(N-acetylglucosamine)-L-alanyl-gamma-D-glutamyl-L-lysyl-D-alanyl-D-alanine. MurAc(oyl-L-Ala-D-gamma-Glu-L-Lys-D-Ala-D-Ala)-diphospho-undecaprenol + UDP-N-acetyl-alpha-D-glucosamine <=> Undecaprenyl-diphospho-N-acetylmuramoyl-(N-acetylglucosamine)-L-alanyl-gamma-D-glutamyl-L-lysyl-D-alanyl-D-alanine + UDP (R05662, EC 2.4.1.227). Catalysed by UDP-N-acetylglucosamine--N-acetylmuramyl-(pentapeptide) pyrophosphoryl-undecaprenol N-acetylglucosamine transferase: murG (N8I86_11665).
  UDP-N-acetylmuramoyl-L-alanyl-gamma-D-glutamyl-meso-2,6-diaminopimelate + D-Alanyl-D-alanine => UDP-N-acetylmuramoyl-L-alanyl-D-glutamyl-6-carboxy-L-lysyl-D-alanyl-D-alanine. ATP + UDP-N-acetylmuramoyl-L-alanyl-gamma-D-glutamyl-meso-2,6-diaminopimelate + D-Alanyl-D-alanine <=> ADP + Orthophosphate + UDP-N-acetylmuramoyl-L-alanyl-D-glutamyl-6-carboxy-L-lysyl-D-alanyl-D-alanine (R04617, EC 6.3.2.10). Catalysed by UDP-N-acetylmuramoyl-tripeptide--D-alanyl-D-alanine ligase: N8I86_11685.
  UDP-N-acetylmuramoyl-L-alanyl-D-glutamyl-6-carboxy-L-lysyl-D-alanyl-D-alanine + di-trans,poly-cis-Undecaprenyl phosphate => Undecaprenyl-diphospho-N-acetylmuramoyl-L-alanyl-D-glutamyl-meso-2,6-diaminopimeloyl-D-alanyl-D-alanine. UDP-N-acetylmuramoyl-L-alanyl-D-glutamyl-6-carboxy-L-lysyl-D-alanyl-D-alanine + di-trans,poly-cis-Undecaprenyl phosphate <=> UMP + Undecaprenyl-diphospho-N-acetylmuramoyl-L-alanyl-D-glutamyl-meso-2,6-diaminopimeloyl-D-alanyl-D-alanine (R05630, EC 2.7.8.13). Catalysed by phospho-N-acetylmuramoyl-pentapeptide-transferase: mraY.
  Undecaprenyl-diphospho-N-acetylmuramoyl-L-alanyl-D-glutamyl-meso-2,6-diaminopimeloyl-D-alanyl-D-alanine => Undecaprenyl-diphospho-N-acetylmuramoyl-(N-acetylglucosamine)-L-alanyl-D-glutamyl-meso-2,6-diaminopimeloyl-D-alanyl-D-alanine. Undecaprenyl-diphospho-N-acetylmuramoyl-L-alanyl-D-glutamyl-meso-2,6-diaminopimeloyl-D-alanyl-D-alanine + UDP-N-acetyl-alpha-D-glucosamine <=> Undecaprenyl-diphospho-N-acetylmuramoyl-(N-acetylglucosamine)-L-alanyl-D-glutamyl-meso-2,6-diaminopimeloyl-D-alanyl-D-alanine + UDP (R05032, EC 2.4.1.227). Catalysed by UDP-N-acetylglucosamine--N-acetylmuramyl-(pentapeptide) pyrophosphoryl-undecaprenol N-acetylglucosamine transferase: murG.
  trans,trans-Farnesyl diphosphate => di-trans,poly-cis-Undecaprenyl diphosphate. trans,trans-Farnesyl diphosphate + 8 Isopentenyl diphosphate <=> di-trans,poly-cis-Undecaprenyl diphosphate + 8 Diphosphate (R06447, EC 2.5.1.31). Catalysed by undecaprenyl diphosphate synthase: N8I86_13765.
  di-trans,poly-cis-Undecaprenyl diphosphate => di-trans,poly-cis-Undecaprenyl phosphate. di-trans,poly-cis-Undecaprenyl diphosphate + H2O <=> di-trans,poly-cis-Undecaprenyl phosphate + Orthophosphate (R05627, EC 3.6.1.27). Catalysed by undecaprenyl-diphosphatase: N8I86_02295; undecaprenyl-diphosphatase: N8I86_18645.

[Other genes on the map]
  N8I86_24380: penicillin-binding protein [K05366; EC 2.4.99.28, 3.4.16.4]
  mrdA (N8I86_14345): penicillin-binding protein 2 [K05515; EC 3.4.16.4]
  rodA (N8I86_14340): peptidoglycan glycosyltransferase [K05837; EC 2.4.99.28]
